Organism: Asparagus officinalis
Source: MapMan bin assignment (PLAZA 5.0)

Genes assigned to this bin (1):
- evm.TU.AsparagusV1_04.3265.V1.1

MapMan bin: Protein homeostasis > ubiquitin-proteasome system > ubiquitin-fold protein deconjugation > RUB deconjugation > COP9 signalosome complex > component CSN7
Identifier: 19.2.3.3.1.7
Parent bin: Protein homeostasis > ubiquitin-proteasome system > ubiquitin-fold protein deconjugation > RUB deconjugation > COP9 signalosome complex
